Glycine biosynthesis in Candidatus Cryosericum terrychapinii

Class: Amino-acid biosynthesis. Proteins placed by automatic annotation (unreviewed entries).

Sub-pathway: glycine from L-serine
Step 1 of 1: glycine hydroxymethyltransferase (EC 2.1.2.1). Genes: glyA (SMC7_03315, A0A398CUC6)
  (6R)-5,10-methylene-5,6,7,8-tetrahydrofolate + glycine + H2O = (6S)-5,6,7,8-tetrahydrofolate + L-serine [RHEA:15481]
